Organism: Aphanizomenon flos-aquae DEX188, genome GCA_017346855.1 (Cyanobacteriota); 7 of 9 orthologous groups of one pathway present.

- UbiC, Chorismate lyase (COG3161; EC 4.1.3.40): HEQ12_08485 (QSV66980.1, 188 aa), HEQ12_17125 (QSV68460.1, 204 aa)
  chorismate = 4-hydroxybenzoate + pyruvate
- UbiA, 4-hydroxybenzoate polyprenyltransferase (COG0382; EC 2.5.1.39): HEQ12_02235 (QSV65897.1, 292 aa), HEQ12_05005 (QSV66368.1, 313 aa), HEQ12_11520 (QSV67488.1, 344 aa)
  an all-trans-polyprenyl diphosphate + 4-hydroxybenzoate = a 4-hydroxy-3-(all-trans-polyprenyl)benzoate + diphosphate
- UbiD, 3-polyprenyl-4-hydroxybenzoate decarboxylase catalytic subunit (COG0043; EC 4.1.1.98): HEQ12_16305 (QSV68317.1, 502 aa)
  a 4-hydroxy-3-(all-trans-polyprenyl)benzoate + H(+) = a 2-(all-trans-polyprenyl)phenol + CO2
- UbiX, 3-polyprenyl-4-hydroxybenzoate decarboxylase partner subunit (COG0163; EC 2.5.1.129): HEQ12_13170 (QSV67773.1, 206 aa)
  dimethylallyl phosphate + FMNH2 = prenylated FMNH2 + phosphate
- UbiH, 2-polyprenyl-6-methoxyphenol hydroxylase (COG0654; EC 1.14.13.240): HEQ12_12695 (QSV67695.1, 420 aa), HEQ12_14590 (QSV68022.1, 475 aa)
  a 2-(all-trans-polyprenyl)phenol + NADPH + O2 + H(+) = a 3-(all-trans-polyprenyl)benzene-1,2-diol + NADP(+) + H2O
- AarF, Probable protein kinase of UbiI (COG0661): HEQ12_06440 (QSV66629.1, 558 aa), HEQ12_09765 (QSV67194.1, 662 aa), HEQ12_11195 (QSV67437.1, 557 aa), HEQ12_16915 (QSV68421.1, 561 aa)
- UbiG, 2-polyprenyl-6-hydroxyphenol methylase (COG2227; EC 2.1.1.222): HEQ12_06745 (QSV66681.1, 207 aa), HEQ12_06795 (QSV66691.1, 342 aa), HEQ12_09080 (QSV67085.1, 392 aa), HEQ12_11485 (QSV67482.1, 333 aa), HEQ12_13255 (QSV67786.1, 242 aa), HEQ12_14910 (QSV68080.1, 230 aa)
  a 3-(all-trans-polyprenyl)benzene-1,2-diol + S-adenosyl-L-methionine = a 2-methoxy-6-(all-trans-polyprenyl)phenol + S-adenosyl-L-homocysteine + H(+)
Not found in this genome: COQ7 (COG2941), COQ4 (COG5031)

Pathway or system: Ubiquinone biosynthesis.
